D-Glutamine and D-glutamate metabolism in unclassified RF39 Mollicutes (metagenomic species pangenome msp_1157)
Subsystem of Gut microbiome atlas model msp_1157, a genome-scale metabolic model of unclassified RF39 Mollicutes (metagenomic species pangenome msp_1157). It holds 3 reactions.
The model file names no subsystems; reactions are grouped by the subsystem or pathway that their identifiers have in BiGG, VMH, KEGG or MetaCyc, so a group may be only a fragment of its pathway.

1. L-Glutamate racemase, EC 5.1.1.3
   L-Glutamate <=> D-Glutamate  (cytosol)

2. UDP-N-acetylmuramoyl-L-alanine:D-glutamate ligase(ADP-forming), EC 6.3.2.9
   ATP + D-Glutamate + UDP-N-acetylmuramoyl-L-alanine => ADP + Phosphate + H+ + UDP-N-acetylmuramoyl-L-alanyl-D-glutamate  (cytosol)

3. UDP-N-acetylmuramate:L-alanine ligase (ADP-forming), EC 6.3.2.8
   ATP + L-Alanine + UDP-MurNAc => ADP + Phosphate + H+ + UDP-N-acetylmuramoyl-L-alanine  (cytosol)